Na+-translocating Fd:NADH oxidoreductase in Lautropia mirabilis NCTC12852

Genome GCF_900637555.1 (Betaproteobacteria); 1 of 6 orthologous groups present.

- RnfB, Na+-translocating ferredoxin:NAD+ oxidoreductase RNF, RnfB subunit (COG2878; EC 7.2.1.2): EL249_RS10970 (WP_005672376.1, 248 aa)
Not found in this genome: RnfA (COG4657), RnfC (COG4656), RnfD (COG4658), RnfE (COG4660), RnfG (COG4659)
